Galactose metabolism - Acidiferrobacter sp. SPIII_3
KEGG pathway acii00052
Organism: Acidiferrobacter sp. SPIII_3 (Prokaryotes > Bacteria > other Gammaproteobacteria > Acidiferrobacter)
Projected from a reference pathway through KEGG orthologs, so not all of it need apply to this organism.
Class: Metabolism > Carbohydrate metabolism

## Reactions
  UDP-alpha-D-galactose <=> UDP-glucose. UDP-glucose <=> UDP-alpha-D-galactose (R00291, EC 5.1.3.2). Catalysed by UDP-glucose 4-epimerase: galE (C4901_05625), C4901_11765.
  D-Tagatose 6-phosphate <=> D-Tagatose 1,6-bisphosphate. D-Tagatose 6-phosphate + ATP <=> D-Tagatose 1,6-bisphosphate + ADP (R03236, EC 2.7.1.11). Catalysed by ATP-dependent phosphofructokinase / diphosphate-dependent phosphofructokinase: C4901_01035.
  alpha-D-Glucose <=> alpha-D-Glucose 6-phosphate. ATP + alpha-D-Glucose <=> ADP + alpha-D-Glucose 6-phosphate (R01786, EC 2.7.1.2). Catalysed by glucokinase: glk (C4901_05915).
  D-Glucose 1-phosphate <=> UDP-glucose. UTP + D-Glucose 1-phosphate <=> Diphosphate + UDP-glucose (R00289, EC 2.7.7.9). Catalysed by UTP--glucose-1-phosphate uridylyltransferase: galU (C4901_11955).
  D-Glucose 1-phosphate <=> alpha-D-Glucose 6-phosphate (R00959, EC 5.4.2.2). Catalysed by phosphomannomutase / phosphoglucomutase: C4901_04005.
